Bacterial cellulose biosynthesis in Pseudomonas viridiflava ICMP 13104

Class: Glycan metabolism. Proteins placed by automatic annotation (unreviewed entries).

Member: cellulose synthase (UDP-forming) (EC 2.4.1.12). Genes: AO067_14590 (A0A0W0H7D1)
  [(1->4)-beta-D-glucosyl](n) + UDP-alpha-D-glucose = [(1->4)-beta-D-glucosyl](n+1) + UDP + H(+) [RHEA:19929]
Other members. Genes: AO067_14595 (A0A0W0H7C8), AO067_14605 (A0A0W0H7D9), AO067_22135 (A0A0W0IG80)
